Clusters of the STRING functional association network
Organism: Aegilops tauschii

Mixed, incl. PADRE domain, and 5-adenylylsulfate reductase-like 5/7: A0A452ZA10 (Uncharacterized protein); A0A453BUX5 (Uncharacterized protein); A0A453BYA2 (Uncharacterized protein); A0A453CUN7 (Uncharacterized protein); A0A453FCE2 (Uncharacterized protein); A0A453FJT4 (Uncharacterized protein); A0A453G4C5 (RING-type E3 ubiquitin transferase); A0A453HMJ3 (Uncharacterized protein); A0A453II64 (Uncharacterized protein); A0A453K305 (Uncharacterized protein); A0A453K8R2 (Uncharacterized protein); A0A453KRD9 (Uncharacterized protein); A0A453L5L0 (Uncharacterized protein); A0A453LER9 (Uncharacterized protein); A0A453LWG0 (Uncharacterized protein); A0A453RAA0 (Uncharacterized protein); A0A453SLQ9 (PMEI domain-containing protein)
Mixed, incl. PADRE domain, and Filament-like plant protein: A0A453BUX5 (Uncharacterized protein); A0A453CUN7 (Uncharacterized protein); A0A453FCE2 (Uncharacterized protein); A0A453FJT4 (Uncharacterized protein); A0A453HMJ3 (Uncharacterized protein); A0A453II64 (Uncharacterized protein); A0A453KRD9 (Uncharacterized protein); A0A453L5L0 (Uncharacterized protein); A0A453LER9 (Uncharacterized protein); A0A453LWG0 (Uncharacterized protein); A0A453RAA0 (Uncharacterized protein); A0A453SLQ9 (PMEI domain-containing protein)
Mixed, incl. Chloroplast nucleoid, and Myb/SANT-like DNA-binding domain 4: A0A453BUX5 (Uncharacterized protein); A0A453CUN7 (Uncharacterized protein); A0A453HMJ3 (Uncharacterized protein); A0A453KRD9 (Uncharacterized protein); A0A453LER9 (Uncharacterized protein)
Mixed, incl. 5-adenylylsulfate reductase-like 5/7, and Protein BPS1: A0A452ZA10 (Uncharacterized protein); A0A453BYA2 (Uncharacterized protein); A0A453G4C5 (RING-type E3 ubiquitin transferase); A0A453K305 (Uncharacterized protein); A0A453K8R2 (Uncharacterized protein)
Mixed, incl. Protein PHOX1-4, and Plastid division protein PDV1/PDV2: A0A452Y7E6 (Uncharacterized protein); A0A453A7C4 (LEA_2 domain-containing protein); A0A453E1K6 (Uncharacterized protein); A0A453ITJ9 (XS domain-containing protein); A0A453IWH0 (Uncharacterized protein); A0A453KHR8 (Uncharacterized protein); A0A453KLI9 (SWIM-type domain-containing protein); A0A453LLI3 (Uncharacterized protein); A0A453N6L8 (Uncharacterized protein); A0A453NZP2 (Uncharacterized protein); A0A453S641 (Uncharacterized protein)
Mixed, incl. Plastid division protein PDV1/PDV2, and Myosin XI tail binding: A0A452Y7E6 (Uncharacterized protein); A0A453A7C4 (LEA_2 domain-containing protein); A0A453IWH0 (Uncharacterized protein); A0A453N6L8 (Uncharacterized protein); A0A453S641 (Uncharacterized protein)
Mixed, incl. LRAT domain, and Tetratricopeptide repeat: A0A452XEL4 (TPR_REGION domain-containing protein); A0A453AWB3 (Uncharacterized protein); A0A453JRL8 (ANK_REP_REGION domain-containing protein); A0A453LDL6 (LRAT domain-containing protein); A0A453NC27 (Uncharacterized protein)
Mostly uncharacterized, incl. PADRE domain, and KIP1-like protein: A0A452XRE7 (NAB domain-containing protein); A0A452Y554 (FLZ-type domain-containing protein); A0A452ZLA1 (Uncharacterized protein); A0A452ZZI5 (Uncharacterized protein); A0A453A3K5 (Uncharacterized protein); A0A453CRN6 (Uncharacterized protein); A0A453CVF5 (PWWP domain-containing protein); A0A453D4V5 (NB-ARC domain-containing protein); A0A453DCL8 (Uncharacterized protein); A0A453DKM7 (Uncharacterized protein); A0A453DRV4 (Gnk2-homologous domain-containing protein); A0A453E3N9 (Uncharacterized protein); A0A453EDI5 (Uncharacterized protein); A0A453EL15 (BHLH domain-containing protein); A0A453FJD6 (Uncharacterized protein); A0A453FTY1 (Uncharacterized protein); A0A453GB74 (CRIB domain-containing protein); A0A453GMZ5 (Uncharacterized protein); A0A453GNB8 (Uncharacterized protein); A0A453GP44 (Uncharacterized protein); A0A453GY52 (NAB domain-containing protein); A0A453HC45 (Uncharacterized protein); A0A453HMT3 (Uncharacterized protein); A0A453JEL9 (Uncharacterized protein); A0A453JM12 (NB-ARC domain-containing protein); A0A453LFN3 (GUB_WAK_bind domain-containing protein); A0A453LWR1 (Uncharacterized protein); A0A453NZJ0 (Uncharacterized protein); A0A453P388 (Uncharacterized protein); A0A453P5M1 (Uncharacterized protein); A0A453SCV2 (DUF4408 domain-containing protein); A0A453SJM4 (Uncharacterized protein)
Mostly uncharacterized, incl. Regulation of nucleus size, and FCS-Like Zinc finger 10/11: A0A452Y554 (FLZ-type domain-containing protein); A0A452ZZI5 (Uncharacterized protein); A0A453A3K5 (Uncharacterized protein); A0A453CRN6 (Uncharacterized protein); A0A453CVF5 (PWWP domain-containing protein); A0A453D4V5 (NB-ARC domain-containing protein); A0A453DCL8 (Uncharacterized protein); A0A453E3N9 (Uncharacterized protein); A0A453EDI5 (Uncharacterized protein); A0A453EL15 (BHLH domain-containing protein); A0A453GP44 (Uncharacterized protein); A0A453HC45 (Uncharacterized protein); A0A453HMT3 (Uncharacterized protein); A0A453JEL9 (Uncharacterized protein); A0A453JM12 (NB-ARC domain-containing protein); A0A453LFN3 (GUB_WAK_bind domain-containing protein); A0A453LWR1 (Uncharacterized protein); A0A453NZJ0 (Uncharacterized protein)
Mixed, incl. Regulation of nucleus size, and FCS-Like Zinc finger 10/11: A0A452Y554 (FLZ-type domain-containing protein); A0A453CVF5 (PWWP domain-containing protein); A0A453E3N9 (Uncharacterized protein); A0A453HC45 (Uncharacterized protein); A0A453JEL9 (Uncharacterized protein)
Mixed, incl. Protein of unknown function DUF761, plant, and PADRE domain: A0A453A3K5 (Uncharacterized protein); A0A453EDI5 (Uncharacterized protein); A0A453HMT3 (Uncharacterized protein); A0A453JM12 (NB-ARC domain-containing protein); A0A453NZJ0 (Uncharacterized protein)
Mostly uncharacterized, incl. CRIB domain-containing protein RIC2/4, and Interactor of constitutive active ROPs: A0A452XRE7 (NAB domain-containing protein); A0A452ZLA1 (Uncharacterized protein); A0A453DKM7 (Uncharacterized protein); A0A453DRV4 (Gnk2-homologous domain-containing protein); A0A453FJD6 (Uncharacterized protein); A0A453FTY1 (Uncharacterized protein); A0A453GB74 (CRIB domain-containing protein); A0A453GMZ5 (Uncharacterized protein); A0A453P388 (Uncharacterized protein); A0A453SCV2 (DUF4408 domain-containing protein); A0A453SJM4 (Uncharacterized protein)
Mixed, incl. Domain of unknown function DUF4408, and Domain of unknown function DUF3741: A0A452ZLA1 (Uncharacterized protein); A0A453FTY1 (Uncharacterized protein); A0A453GMZ5 (Uncharacterized protein); A0A453P388 (Uncharacterized protein); A0A453SCV2 (DUF4408 domain-containing protein); A0A453SJM4 (Uncharacterized protein)
Mixed, incl. Cyclin-dependent kinase inhibitor, and Uncharacterized protein At4g22758-like: A0A452YDL6 (Uncharacterized protein); A0A453B844 (Uncharacterized protein); A0A453BX67 (Uncharacterized protein); A0A453KPZ3 (Uncharacterized protein); A0A453LIY3 (Uncharacterized protein); A0A453MTP9 (Uncharacterized protein); A0A453MTQ8 (Uncharacterized protein)
Mixed, incl. Protein BPS1, chloroplastic, and Protein of unknown function DUF1442: A0A452XK25 (NB-ARC domain-containing protein); A0A452YP88 (Lectin_legB domain-containing protein); A0A453AH55 (ANK_REP_REGION domain-containing protein); A0A453AQI2 (Uncharacterized protein); A0A453BJ70 (Uncharacterized protein); A0A453CGQ6 (Uncharacterized protein); A0A453D8Q7 (Uncharacterized protein); A0A453DM01 (Uncharacterized protein); A0A453GTY2 (F-box domain-containing protein); A0A453I4R0 (Auxin-responsive protein); A0A453JDS7 (Uncharacterized protein); A0A453L3G5 (NB-ARC domain-containing protein); A0A453LFR6 (Uncharacterized protein); A0A453LKZ0 (F-box domain-containing protein); A0A453MEP6 (GUB_WAK_bind domain-containing protein); A0A453MXZ6 (FAR1 domain-containing protein); A0A453N2T4 (Uncharacterized protein); A0A453PW02 (Uncharacterized protein); A0A453QRH5 (AAI domain-containing protein); A0A453RNT9 (Uncharacterized protein); A0A453RYX5 (F-box domain-containing protein); A0A453TAS7 (Uncharacterized protein); A0A453TAU8 (Uncharacterized protein); A0A453TAV0 (Uncharacterized protein); A0A453TAV3 (Uncharacterized protein)
Mostly uncharacterized, incl. Kunitz inhibitor STI-like superfamily, and LURP-one-related: A0A452XK25 (NB-ARC domain-containing protein); A0A452YP88 (Lectin_legB domain-containing protein); A0A453AH55 (ANK_REP_REGION domain-containing protein); A0A453AQI2 (Uncharacterized protein); A0A453BJ70 (Uncharacterized protein); A0A453CGQ6 (Uncharacterized protein); A0A453D8Q7 (Uncharacterized protein); A0A453DM01 (Uncharacterized protein); A0A453GTY2 (F-box domain-containing protein); A0A453I4R0 (Auxin-responsive protein); A0A453JDS7 (Uncharacterized protein); A0A453L3G5 (NB-ARC domain-containing protein); A0A453LKZ0 (F-box domain-containing protein); A0A453MEP6 (GUB_WAK_bind domain-containing protein); A0A453MXZ6 (FAR1 domain-containing protein); A0A453RNT9 (Uncharacterized protein); A0A453RYX5 (F-box domain-containing protein); A0A453TAU8 (Uncharacterized protein); A0A453TAV3 (Uncharacterized protein)
Mostly uncharacterized, incl. AUX/IAA protein, and LURP-one-related: A0A452XK25 (NB-ARC domain-containing protein); A0A452YP88 (Lectin_legB domain-containing protein); A0A453AH55 (ANK_REP_REGION domain-containing protein); A0A453BJ70 (Uncharacterized protein); A0A453D8Q7 (Uncharacterized protein); A0A453DM01 (Uncharacterized protein); A0A453I4R0 (Auxin-responsive protein); A0A453JDS7 (Uncharacterized protein); A0A453L3G5 (NB-ARC domain-containing protein); A0A453LKZ0 (F-box domain-containing protein); A0A453MEP6 (GUB_WAK_bind domain-containing protein); A0A453MXZ6 (FAR1 domain-containing protein); A0A453RYX5 (F-box domain-containing protein); A0A453TAU8 (Uncharacterized protein)
Mixed, incl. LURP-one-related, and Cellular response to salicylic acid stimulus: A0A453AH55 (ANK_REP_REGION domain-containing protein); A0A453BJ70 (Uncharacterized protein); A0A453D8Q7 (Uncharacterized protein); A0A453DM01 (Uncharacterized protein); A0A453JDS7 (Uncharacterized protein); A0A453MEP6 (GUB_WAK_bind domain-containing protein); A0A453MXZ6 (FAR1 domain-containing protein); A0A453TAU8 (Uncharacterized protein)
Mixed, incl. Kunitz inhibitor STI-like superfamily, and LURP-one-related: A0A453AQI2 (Uncharacterized protein); A0A453CGQ6 (Uncharacterized protein); A0A453GTY2 (F-box domain-containing protein); A0A453RNT9 (Uncharacterized protein); A0A453TAV3 (Uncharacterized protein)
Mixed, incl. Protein CHAPERONE-LIKE PROTEIN OF POR1-like , and Zinc finger C2H2 superfamily: A0A452Z9V0 (Uncharacterized protein); A0A452ZUA7 (Uncharacterized protein); A0A453B504 (Uncharacterized protein); A0A453GTX5 (F-box domain-containing protein); A0A453HU79 (Uncharacterized protein); A0A453J6M5 (Uncharacterized protein); A0A453MID9 (Uncharacterized protein); A0A453TCH2 (Uncharacterized protein)
Mixed, incl. Protein of unknown function DUF538, and Hydroxycinnamoyltransferase activity: A0A452YJH0 (Uncharacterized protein); A0A452Z2G6 (Lipase_GDSL domain-containing protein); A0A453GN00 (Dirigent protein); A0A453IP19 (Uncharacterized protein); A0A453LM78 (Uncharacterized protein); A0A453R6D4 (Uncharacterized protein)
Armadillo/beta-catenin-like repeats, and Protein DMP: A0A452YNT2 (Uncharacterized protein); A0A452YQP6 (NERD domain-containing protein); A0A453AQM0 (EGF-like domain-containing protein); A0A453F7H7 (Uncharacterized protein); A0A453J7H3 (Uncharacterized protein)
Mostly uncharacterized, incl. T-complex 11, and BZR family: A0A452YQF1 (Uncharacterized protein); A0A452YTQ7 (GRAS domain-containing protein); A0A452YY46 (LEA_2 domain-containing protein); A0A452Z9P6 (Uncharacterized protein); A0A453ATE3 (Uncharacterized protein); A0A453C0Y5 (Uncharacterized protein); A0A453C129 (Uncharacterized protein); A0A453E011 (BRO1 domain-containing protein); A0A453E5T8 (Uncharacterized protein); A0A453ECX3 (BES1_N domain-containing protein); A0A453ELB3 (Uncharacterized protein); A0A453F4Z6 (PMR5N domain-containing protein); A0A453F931 (Uncharacterized protein); A0A453FUM5 (PMR5N domain-containing protein); A0A453FWH1 (Uncharacterized protein); A0A453H4Z2 (WHy domain-containing protein); A0A453H9Z2 (Uncharacterized protein); A0A453HN60 (LEA_2 domain-containing protein); A0A453HQW6 (LEA_2 domain-containing protein); A0A453K998 (LEA_2 domain-containing protein); A0A453KE74 (PMR5N domain-containing protein); A0A453LDC2 (F-box domain-containing protein); A0A453M8S2 (PMR5N domain-containing protein); A0A453NC22 (C2H2-type domain-containing protein); A0A453PIF2 (Bap31 domain-containing protein); A0A453R362 (EamA domain-containing protein); A0A453SEL9 (BES1_N domain-containing protein); A0A453SJD5 (Uncharacterized protein); A0A453SLW1 (Uncharacterized protein); A0A453SRB2 (Lipase_GDSL domain-containing protein); A0A453SRC8 (Lipase_GDSL domain-containing protein); A0A453SRH2 (Uncharacterized protein); A0A453T1J4 (WAT1-related protein)
Mixed, incl. T-complex 11, and BZR family: A0A452YY46 (LEA_2 domain-containing protein); A0A452Z9P6 (Uncharacterized protein); A0A453C0Y5 (Uncharacterized protein); A0A453C129 (Uncharacterized protein); A0A453E011 (BRO1 domain-containing protein); A0A453E5T8 (Uncharacterized protein); A0A453ECX3 (BES1_N domain-containing protein); A0A453ELB3 (Uncharacterized protein); A0A453F931 (Uncharacterized protein); A0A453FWH1 (Uncharacterized protein); A0A453H4Z2 (WHy domain-containing protein); A0A453H9Z2 (Uncharacterized protein); A0A453NC22 (C2H2-type domain-containing protein); A0A453R362 (EamA domain-containing protein); A0A453SEL9 (BES1_N domain-containing protein); A0A453SRH2 (Uncharacterized protein); A0A453T1J4 (WAT1-related protein)
Mixed, incl. BZR family, and Preprophase band: A0A452YY46 (LEA_2 domain-containing protein); A0A453E011 (BRO1 domain-containing protein); A0A453E5T8 (Uncharacterized protein); A0A453ECX3 (BES1_N domain-containing protein); A0A453ELB3 (Uncharacterized protein); A0A453F931 (Uncharacterized protein); A0A453H4Z2 (WHy domain-containing protein); A0A453H9Z2 (Uncharacterized protein); A0A453NC22 (C2H2-type domain-containing protein); A0A453R362 (EamA domain-containing protein); A0A453SEL9 (BES1_N domain-containing protein); A0A453SRH2 (Uncharacterized protein)
Mixed, incl. BZR family, and Protein of unknown function (DUF1644): A0A452YY46 (LEA_2 domain-containing protein); A0A453ECX3 (BES1_N domain-containing protein); A0A453H4Z2 (WHy domain-containing protein); A0A453NC22 (C2H2-type domain-containing protein); A0A453SRH2 (Uncharacterized protein)
Mixed, incl. BAP29/BAP31, transmembrane domain, and Protein NDR1-like: A0A453HN60 (LEA_2 domain-containing protein); A0A453HQW6 (LEA_2 domain-containing protein); A0A453K998 (LEA_2 domain-containing protein); A0A453KE74 (PMR5N domain-containing protein); A0A453LDC2 (F-box domain-containing protein); A0A453M8S2 (PMR5N domain-containing protein); A0A453PIF2 (Bap31 domain-containing protein); A0A453SJD5 (Uncharacterized protein); A0A453SLW1 (Uncharacterized protein); A0A453SRC8 (Lipase_GDSL domain-containing protein)
Mixed, incl. BAP29/BAP31, transmembrane domain, and Phloem protein 2: A0A453HN60 (LEA_2 domain-containing protein); A0A453LDC2 (F-box domain-containing protein); A0A453M8S2 (PMR5N domain-containing protein); A0A453PIF2 (Bap31 domain-containing protein); A0A453SJD5 (Uncharacterized protein)
Mostly uncharacterized, incl. Protein BPS1, chloroplastic, and Protein FERTILITY RESTORER RF2-like: A0A452XVN6 (Uncharacterized protein); A0A452XX99 (Uncharacterized protein); A0A452YTD8 (Uncharacterized protein); A0A452YTT0 (Uncharacterized protein); A0A452YX79 (Uncharacterized protein); A0A452YXG6 (Uncharacterized protein); A0A453B2P8 (Uncharacterized protein); A0A453BD76 (Uncharacterized protein); A0A453CAU4 (Uncharacterized protein); A0A453CDF3 (Uncharacterized protein); A0A453CYS1 (Uncharacterized protein); A0A453D0G5 (Uncharacterized protein); A0A453FQY6 (Uncharacterized protein); A0A453FVX9 (Dirigent protein); A0A453GCF8 (Uncharacterized protein); A0A453GMX1 (Uncharacterized protein); A0A453GMY0 (Uncharacterized protein); A0A453GN65 (Uncharacterized protein); A0A453GNB3 (Uncharacterized protein); A0A453H976 (Uncharacterized protein); A0A453I8F8 (Uncharacterized protein); A0A453IGA8 (Uncharacterized protein); A0A453IHU3 (Uncharacterized protein); A0A453IWR2 (Uncharacterized protein); A0A453IZA0 (Uncharacterized protein); A0A453JC72 (Uncharacterized protein); A0A453JI70 (Uncharacterized protein); A0A453KSV8 (Uncharacterized protein); A0A453KXQ8 (Uncharacterized protein); A0A453LHX2 (Uncharacterized protein); A0A453MS95 (Uncharacterized protein); A0A453N011 (Uncharacterized protein); A0A453NCJ1 (Uncharacterized protein); A0A453NCY1 (LEA_2 domain-containing protein); A0A453NN98 (Uncharacterized protein); A0A453NNF2 (Uncharacterized protein); A0A453NNG4 (Uncharacterized protein); A0A453NNH9 (Uncharacterized protein); A0A453PCB1 (PWWP domain-containing protein); A0A453PNH3 (Uncharacterized protein); A0A453PXY9 (Uncharacterized protein); A0A453R356 (Uncharacterized protein); A0A453R5G3 (Uncharacterized protein); A0A453R878 (F-box domain-containing protein); A0A453RQU3 (Uncharacterized protein); A0A453SX28 (Uncharacterized protein)
Mixed, incl. Protein BPS1, chloroplastic, and PADRE domain: A0A452XVN6 (Uncharacterized protein); A0A452XX99 (Uncharacterized protein); A0A452YTD8 (Uncharacterized protein); A0A452YX79 (Uncharacterized protein); A0A452YXG6 (Uncharacterized protein); A0A453B2P8 (Uncharacterized protein); A0A453BD76 (Uncharacterized protein); A0A453CDF3 (Uncharacterized protein); A0A453FQY6 (Uncharacterized protein); A0A453FVX9 (Dirigent protein); A0A453GCF8 (Uncharacterized protein); A0A453GMY0 (Uncharacterized protein); A0A453GN65 (Uncharacterized protein); A0A453GNB3 (Uncharacterized protein); A0A453H976 (Uncharacterized protein); A0A453IGA8 (Uncharacterized protein); A0A453IWR2 (Uncharacterized protein); A0A453IZA0 (Uncharacterized protein); A0A453JC72 (Uncharacterized protein); A0A453KSV8 (Uncharacterized protein); A0A453KXQ8 (Uncharacterized protein); A0A453LHX2 (Uncharacterized protein); A0A453N011 (Uncharacterized protein); A0A453NCJ1 (Uncharacterized protein); A0A453NCY1 (LEA_2 domain-containing protein); A0A453NN98 (Uncharacterized protein); A0A453NNG4 (Uncharacterized protein); A0A453NNH9 (Uncharacterized protein); A0A453PCB1 (PWWP domain-containing protein); A0A453PNH3 (Uncharacterized protein); A0A453R356 (Uncharacterized protein); A0A453R5G3 (Uncharacterized protein); A0A453RQU3 (Uncharacterized protein)
Mostly uncharacterized, incl. Protein BPS1, chloroplastic, and Regulation of nucleus size: A0A452XVN6 (Uncharacterized protein); A0A452XX99 (Uncharacterized protein); A0A452YTD8 (Uncharacterized protein); A0A452YX79 (Uncharacterized protein); A0A452YXG6 (Uncharacterized protein); A0A453B2P8 (Uncharacterized protein); A0A453BD76 (Uncharacterized protein); A0A453CDF3 (Uncharacterized protein); A0A453FQY6 (Uncharacterized protein); A0A453GCF8 (Uncharacterized protein); A0A453GN65 (Uncharacterized protein); A0A453GNB3 (Uncharacterized protein); A0A453H976 (Uncharacterized protein); A0A453IGA8 (Uncharacterized protein); A0A453IWR2 (Uncharacterized protein); A0A453JC72 (Uncharacterized protein); A0A453KXQ8 (Uncharacterized protein); A0A453LHX2 (Uncharacterized protein); A0A453N011 (Uncharacterized protein); A0A453NCJ1 (Uncharacterized protein); A0A453NCY1 (LEA_2 domain-containing protein); A0A453NN98 (Uncharacterized protein); A0A453NNH9 (Uncharacterized protein); A0A453PCB1 (PWWP domain-containing protein); A0A453R356 (Uncharacterized protein); A0A453R5G3 (Uncharacterized protein)
Mostly uncharacterized, incl. Regulation of nucleus size, and Protein BIG GRAIN 1-like: A0A452XVN6 (Uncharacterized protein); A0A452XX99 (Uncharacterized protein); A0A453B2P8 (Uncharacterized protein); A0A453BD76 (Uncharacterized protein); A0A453CDF3 (Uncharacterized protein); A0A453FQY6 (Uncharacterized protein); A0A453GN65 (Uncharacterized protein); A0A453GNB3 (Uncharacterized protein); A0A453H976 (Uncharacterized protein); A0A453IGA8 (Uncharacterized protein); A0A453IWR2 (Uncharacterized protein); A0A453JC72 (Uncharacterized protein); A0A453NNH9 (Uncharacterized protein); A0A453PCB1 (PWWP domain-containing protein); A0A453R356 (Uncharacterized protein); A0A453R5G3 (Uncharacterized protein)
Mixed, incl. Plant protein of unknown function, and Salt stress response/antifungal: A0A452XVN6 (Uncharacterized protein); A0A453BD76 (Uncharacterized protein); A0A453CDF3 (Uncharacterized protein); A0A453FQY6 (Uncharacterized protein); A0A453H976 (Uncharacterized protein)
Mixed, incl. Regulation of nucleus size, and Protein BIG GRAIN 1-like: A0A452XX99 (Uncharacterized protein); A0A453GNB3 (Uncharacterized protein); A0A453IGA8 (Uncharacterized protein); A0A453IWR2 (Uncharacterized protein); A0A453JC72 (Uncharacterized protein); A0A453PCB1 (PWWP domain-containing protein); A0A453R5G3 (Uncharacterized protein)
Mixed, incl. Protein FERTILITY RESTORER RF2-like, and Protein of unknown function DUF1666: A0A452YTD8 (Uncharacterized protein); A0A452YX79 (Uncharacterized protein); A0A452YXG6 (Uncharacterized protein); A0A453GCF8 (Uncharacterized protein); A0A453KXQ8 (Uncharacterized protein); A0A453LHX2 (Uncharacterized protein); A0A453N011 (Uncharacterized protein); A0A453NCJ1 (Uncharacterized protein); A0A453NCY1 (LEA_2 domain-containing protein); A0A453NN98 (Uncharacterized protein)
Mixed, incl. Protein FERTILITY RESTORER RF2-like, and Protein of unknown function DUF1666: A0A452YTD8 (Uncharacterized protein); A0A452YX79 (Uncharacterized protein); A0A453KXQ8 (Uncharacterized protein); A0A453NCJ1 (Uncharacterized protein); A0A453NN98 (Uncharacterized protein)
Mostly uncharacterized, incl. Protein FERTILITY RESTORER RF2-like, and IRK-interacting protein-like: A0A452YTT0 (Uncharacterized protein); A0A453CAU4 (Uncharacterized protein); A0A453CYS1 (Uncharacterized protein); A0A453D0G5 (Uncharacterized protein); A0A453GMX1 (Uncharacterized protein); A0A453I8F8 (Uncharacterized protein); A0A453IHU3 (Uncharacterized protein); A0A453JI70 (Uncharacterized protein); A0A453MS95 (Uncharacterized protein); A0A453NNF2 (Uncharacterized protein); A0A453PXY9 (Uncharacterized protein); A0A453R878 (F-box domain-containing protein); A0A453SX28 (Uncharacterized protein)
Mixed, incl. Protein FERTILITY RESTORER RF2-like, and Protein BPS1: A0A453JI70 (Uncharacterized protein); A0A453MS95 (Uncharacterized protein); A0A453NNF2 (Uncharacterized protein); A0A453R878 (F-box domain-containing protein); A0A453SX28 (Uncharacterized protein)
Mixed, incl. 3Fe-4S ferredoxin, and Hsp70 protein: A0A452XJX8 (Uncharacterized protein); A0A452ZMI2 (Uncharacterized protein); A0A453AXW2 (Uncharacterized protein); A0A453PTE2 (J domain-containing protein); A0A453T820 (J domain-containing protein)
Mixed, incl. IRK-interacting protein-like, and Protein of unknown function DUF3527: A0A452YTT0 (Uncharacterized protein); A0A453CYS1 (Uncharacterized protein); A0A453D0G5 (Uncharacterized protein); A0A453GMX1 (Uncharacterized protein); A0A453I8F8 (Uncharacterized protein); A0A453IHU3 (Uncharacterized protein)
